Sucrose metabolism in Planococcus rifietoensis

Class: Glycan biosynthesis. Proteins placed by automatic annotation (unreviewed entries).

Other members. Genes: AUC31_14600 (A0A0U2QCZ2)
